AGORA2 Collinsella aerofaciens ERR2230127: Cell wall biosynthesis
Organism: Collinsella aerofaciens ERR2230127
37 reactions and 21 genes.

1. CDP-glycerol polyglycerophosphate glycerophosphotransferase
   N-Acetyl-beta-D-mannosaminyl-1,4-N-acetyl-D- glucosaminyldiphosphoundecaprenol + 45 CDPglycerol <-> 45 CMP + 45 proton + Prenol-45n teichoic acid  (cytosol)
   MetaNetX MNXR28650

2. D-alanine-polyphosphoribitol ligase
   45 D-alanine + 45 ATP + Prenol-45n teichoic acid -> 45 AMP + 45 Water + 45 Diphosphate + Prenol-45n teichoic acid-alanine substituted  (cytosol)
   MetaNetX MNXR28649

3. Teichoic acid D-alanine substituted export
   Peptidoglycan polymer (n-1 subunits) + Prenol-45n teichoic acid-alanine substituted <-> glycerol teichoic acid (n=45), linked, D-ala substituted + Undecaprenyl phosphate  (cytosol)
   Genes: unknown gene and (ERR2230127.contigs.RAST.CDS.1871 or ERR2230127.contigs.RAST.CDS.113)
   MetaNetX MNXR28654

4. UDP-N-acetylglucosamine:undecaprenylphosphate N-acetylglucosamine -1-phosphate transferase, EC 2.7.8.33
   UDP-N-acetyl-alpha-D-glucosamine(2-) + Undecaprenyl phosphate -> UMP + Undecaprenyl diphospho N-acetyl-glucosamine  (cytosol)
   Genes: ERR2230127.contigs.RAST.CDS.1750
   MetaNetX MNXR81467

5. Minor teichoic acid synthesis (n=30)
   Water + 30 UDP-N-acetyl-D-galactosamine(2-) + 30 UDPglucose <-> minor teichoic acid (acetylgalactosamine glucose phosphate, n=30) + 30 UDP + 30 UMP  (cytosol)
   Genes: ERR2230127.contigs.RAST.CDS.1843
   MetaNetX MNXR84311

6. phospho-N-acetylmuramoyl-pentapeptide-transferase (gamma-glutamate), EC 2.7.8.13
   UDP-N-acetylmuramoyl-L-alanyl-gamma-D-glutamyl-L-lysyl-D-alanyl-D-alanine + Undecaprenyl phosphate -> Undecaprenyl-diphospho-N-acetylmuramoyl-L-alanyl-gamma-D-glutamyl-L-lysyl-D-alanyl-D-alanine + UMP  (cytosol)
   Genes: ERR2230127.contigs.RAST.CDS.1690
   MetaNetX MNXR55822

7. UDP-N-acetylglucosamine-N-acetylmuramyl-(pentapeptide)pyrophosphoryl-undecaprenol N-acetylglucosamine transferase, EC 2.4.1.227
   Undecaprenyl-diphospho-N-acetylmuramoyl-L-alanyl-gamma-D-glutamyl-L-lysyl-D-alanyl-D-alanine + UDP-N-acetyl-alpha-D-glucosamine(2-) -> proton + Undecaprenyl-diphospho-N-acetylmuramoyl-(N-acetylglucosamine)-L-alanyl-gamma-D-glutamyl-L-lysyl-D-alanyl-D-alanine + UDP  (cytosol)
   Genes: ERR2230127.contigs.RAST.CDS.1687
   MetaNetX MNXR55984

8. glutamine synthetase (uaaGgla), EC 6.3.1.2
   ATP + Ammonium + Undecaprenyl-diphospho-N-acetylmuramoyl-(N-acetylglucosamine)-L-alanyl-gamma-D-glutamyl-L-lysyl-D-alanyl-D-alanine -> ADP + proton + hydrogenphosphate + Undecaprenyl-diphospho-N-acetylmuramoyl-(N-acetylglucosamine)-L-alanyl-D-isoglutaminyl-L-lysyl-D-alanyl-D-alanine  (cytosol)
   Genes: ERR2230127.contigs.RAST.CDS.819
   MetaNetX MNXR83020

9. phospho-N-acetylmuramoyl-pentapeptide-transferase (meso-2,6-diaminopimelate), EC 2.7.8.13
   Undecaprenyl phosphate + UDP-N-acetylmuramoyl-L-alanyl-D-glutamyl-meso-2,6-diaminopimeloyl-D-alanyl-D-alanine -> Undecaprenyl-diphospho-N-acetylmuramoyl-L-alanyl-D-glutamyl-meso-2,6-diaminopimeloyl-D-alanyl-D-alanine + UMP  (cytosol)
   Genes: ERR2230127.contigs.RAST.CDS.1690
   MetaNetX MNXR4101

10. UDP-N-acetylglucosamine-N-acetylmuramyl-(pentapeptide)pyrophosphoryl-undecaprenol N-acetylglucosamine transferase, EC 2.4.1.227
   UDP-N-acetyl-alpha-D-glucosamine(2-) + Undecaprenyl-diphospho-N-acetylmuramoyl-L-alanyl-D-glutamyl-meso-2,6-diaminopimeloyl-D-alanyl-D-alanine -> proton + Undecaprenyl-diphospho-N-acetylmuramoyl-(N-acetylglucosamine)-L-ala-D-glu-meso-2,6-diaminopimeloyl-D-ala-D-ala + UDP  (cytosol)
   Genes: ERR2230127.contigs.RAST.CDS.1687
   MetaNetX MNXR55985

11. glutamine synthetase (uaagmda), EC 6.3.1.2
   ATP + Ammonium + Undecaprenyl-diphospho-N-acetylmuramoyl-(N-acetylglucosamine)-L-ala-D-glu-meso-2,6-diaminopimeloyl-D-ala-D-ala -> ADP + proton + hydrogenphosphate + Undecaprenyl-diphospho-N-acetylmuramoyl-(N-acetylglucosamine)-L-alanyl-D-glutaminyl-meso-2,6-diaminopimeloyl-D-alanyl-D-alanine  (cytosol)
   Genes: ERR2230127.contigs.RAST.CDS.819
   MetaNetX MNXR83021

12. Peptidoglycan subunit synthesis
   Peptidoglycan polymer (n-1 subunits) + proton + Undecaprenyl-diphospho-N-acetylmuramoyl-(N-acetylglucosamine)-L-ala-D-glu-meso-2,6-diaminopimeloyl-D-ala-D-ala -> Peptidoglycan polymer (n subunits) + Carbon dioxide + Undecaprenyl diphosphate  (cytosol)
   Genes: ERR2230127.contigs.RAST.CDS.1350
   MetaNetX MNXR67415

13. undecaprenyl-diphosphatase, EC 3.6.1.27
   Water + Undecaprenyl diphosphate -> proton + hydrogenphosphate + Undecaprenyl phosphate  (cytosol)
   Genes: ERR2230127.contigs.RAST.CDS.432
   MetaNetX MNXR55989

14. Teichoic acid glucose substituted export
   Peptidoglycan polymer (n-1 subunits) + Prenol-45n teichoic acid-glucose substituted <-> glycerol teichoic acid (n=45), linked, glucose substituted + Undecaprenyl phosphate  (cytosol)
   Genes: unknown gene and (ERR2230127.contigs.RAST.CDS.113 or ERR2230127.contigs.RAST.CDS.1871)
   MetaNetX MNXR28653

15. Teichoic acid unsubstituted export
   Peptidoglycan polymer (n-1 subunits) + Prenol-45n teichoic acid <-> glycerol teichoic acid (n=45), linked, unsubstituted + Undecaprenyl phosphate  (cytosol)
   Genes: unknown gene and (ERR2230127.contigs.RAST.CDS.1871 or ERR2230127.contigs.RAST.CDS.113)
   MetaNetX MNXR28652

16. Polyglycerol-phosphate alpha-glucosyltransferase
   Prenol-45n teichoic acid + 45 UDPglucose <-> 45 proton + Prenol-45n teichoic acid-glucose substituted + 45 UDP  (cytosol)
   MetaNetX MNXR80491

17. glucosamine-1-phosphate N-acetyltransferase, EC 2.3.1.157
   Acetyl-CoA + D-Glucosamine 1-phosphate -> N-Acetyl-D-glucosamine 1-phosphate + Coenzyme A + proton  (cytosol)
   Genes: ERR2230127.contigs.RAST.CDS.528 and ERR2230127.contigs.RAST.CDS.528
   MetaNetX MNXR2417

18. glutamine synthetase (uaaAgld), EC 6.3.1.2
   ATP + Ammonium + Undecaprenyl-diphospho-N-acetylmuramoyl-(N-acetylglucosamine)-L-alanyl-D-glutamyl-L-lysyl-D-alanyl-D-alanine -> ADP + proton + hydrogenphosphate + Undecaprenyl-diphospho-N-acetylmuramoyl-(N-acetylglucosamine)-L-alanyl-D-glutaminyl-L-lysyl-D-alanyl-D-alanine  (cytosol)
   Genes: ERR2230127.contigs.RAST.CDS.819
   MetaNetX MNXR83019

19. Hexadecanoyl(palmitoyl)-glycerol-3-phosphate O-acyltransferase
   Glycerol 3-phosphate + fa6coa,Iso-C16:0 CoA Isohexadecanoyl-CoA <-> 1-hexadecanoyl-sn-glycerol 3-phosphate + Coenzyme A  (cytosol)
   Genes: ERR2230127.contigs.RAST.CDS.71 and ERR2230127.contigs.RAST.CDS.2002
   MetaNetX MNXR80496

20. phosphoglucosamine mutase, EC 5.4.2.10
   D-Glucosamine 1-phosphate <-> D-Glucosamine 6-phosphate  (cytosol)
   Genes: ERR2230127.contigs.RAST.CDS.1515 or ERR2230127.contigs.RAST.CDS.857 or ERR2230127.contigs.RAST.CDS.1552
   MetaNetX MNXR4183

21. Stearoyl-glycerol-3-phosphate O-acyltransferase
   Glycerol 3-phosphate + Stearoyl-CoA (n-C18:0CoA) -> 1-octadecanoyl-sn-glycerol 3-phosphate + Coenzyme A  (cytosol)
   Genes: ERR2230127.contigs.RAST.CDS.2002 and ERR2230127.contigs.RAST.CDS.71
   MetaNetX MNXR92341

22. Tetradecanoyl-CoA(myristoyl)-glycerol-3-phosphate O-acyltransferase
   Glycerol 3-phosphate + Tetradecanoyl-CoA (n-C14:0CoA) <-> 1-tetradecanoyl-sn-glycerol 3-phosphate + Coenzyme A  (cytosol)
   Genes: ERR2230127.contigs.RAST.CDS.71 and ERR2230127.contigs.RAST.CDS.2002
   MetaNetX MNXR28660

23. myristoyl-lipoteichoic acid synthesis (n=24), linked, N-acetylglucosamine substituted, EC 2.7.8.-
   Myristoyllipoteichoic acid (n=24), linked, unsubstituted + 24 UDP-N-acetyl-alpha-D-glucosamine(2-) <-> 24 proton + Myristoyllipoteichoic acid (n=24), linked, N-acetyl-D-glucosamine + 24 UDP  (cytosol)
   Genes: ERR2230127.contigs.RAST.CDS.1750
   MetaNetX MNXR67455

24. palmitoyl-lipoteichoic acid synthesis (n=24), linked, N-acetylglucosamine substituted, EC 2.7.8.-
   Palmitoyllipoteichoic acid (n=24), linked, unsubstituted + 24 UDP-N-acetyl-alpha-D-glucosamine(2-) <-> 24 proton + Palmitoyllipoteichoic acid (n=24), linked, N-acetyl-D-glucosamine + 24 UDP  (cytosol)
   Genes: ERR2230127.contigs.RAST.CDS.1750
   MetaNetX MNXR67454

25. stearoyl-lipoteichoic acid synthesis (n=24), linked, N-acetylglucosamine substituted, EC 2.7.8.-
   Stearoyllipoteichoic acid (n=24), linked, unsubstituted + 24 UDP-N-acetyl-alpha-D-glucosamine(2-) <-> 24 proton + Stearoyllipoteichoic acid (n=24), linked, N-acetyl-D-glucosamine + 24 UDP  (cytosol)
   Genes: ERR2230127.contigs.RAST.CDS.1750
   MetaNetX MNXR67456

26. anteisopentadecanoyl-lipoteichoic acid synthesis (n=24), linked, N-acetylglucosamine substituted, EC 2.7.8.-
   Anteisopentadecanoyllipoteichoic acid (n=24), linked, unsubstituted + 24 UDP-N-acetyl-alpha-D-glucosamine(2-) <-> Anteisopentadecanoyllipoteichoic acid (n=24), linked, N-acetyl-D-glucosamine + 24 proton + 24 UDP  (cytosol)
   Genes: ERR2230127.contigs.RAST.CDS.1750
   MetaNetX MNXR67461

27. anteisoheptadecanoyl-lipoteichoic acid synthesis (n=24), linked, N-acetylglucosamine substituted, EC 2.7.8.-
   Anteisoheptadecanoyllipoteichoic acid (n=24), linked, unsubstituted + 24 UDP-N-acetyl-alpha-D-glucosamine(2-) <-> Anteisoheptadecanoyllipoteichoic acid (n=24), linked, N-acetyl-D-glucosamine + 24 proton + 24 UDP  (cytosol)
   Genes: ERR2230127.contigs.RAST.CDS.1750
   MetaNetX MNXR67458

28. isotetradecanoyl-lipoteichoic acid synthesis (n=24), linked, N-acetylglucosamine substituted, EC 2.7.8.-
   Isotetradecanoyllipoteichoic acid (n=24), linked, unsubstituted + 24 UDP-N-acetyl-alpha-D-glucosamine(2-) <-> 24 proton + Isotetradecanoyllipoteichoic acid (n=24), linked, N-acetyl-D-glucosamine + 24 UDP  (cytosol)
   Genes: ERR2230127.contigs.RAST.CDS.1750
   MetaNetX MNXR67459

29. isopentadecanoyl-lipoteichoic acid synthesis (n=24), linked, N-acetylglucosamine substituted, EC 2.7.8.-
   Isopentadecanoyllipoteichoic acid (n=24), linked, unsubstituted + 24 UDP-N-acetyl-alpha-D-glucosamine(2-) <-> 24 proton + Isopentadecanoyllipoteichoic acid (n=24), linked, N-acetyl-D-glucosamine + 24 UDP  (cytosol)
   Genes: ERR2230127.contigs.RAST.CDS.1750
   MetaNetX MNXR67460

30. isohexadecanoyl-lipoteichoic acid synthesis (n=24), linked, N-acetylglucosamine substituted, EC 2.7.8.-
   Isohexadecanoyllipoteichoic acid (n=24), linked, unsubstituted + 24 UDP-N-acetyl-alpha-D-glucosamine(2-) <-> 24 proton + Isohexadecanoyllipoteichoic acid (n=24), linked, N-acetyl-D-glucosamine + 24 UDP  (cytosol)
   Genes: ERR2230127.contigs.RAST.CDS.1750
   MetaNetX MNXR67462

31. isoheptadecanoyl-lipoteichoic acid synthesis (n=24), linked, N-acetylglucosamine substituted, EC 2.7.8.-
   Isoheptadecanoyllipoteichoic acid (n=24), linked, unsubstituted + 24 UDP-N-acetyl-alpha-D-glucosamine(2-) <-> 24 proton + Isoheptadecanoyllipoteichoic acid (n=24), linked, N-acetyl-D-glucosamine + 24 UDP  (cytosol)
   Genes: ERR2230127.contigs.RAST.CDS.1750
   MetaNetX MNXR67457

32. UDP-N-acetylenolpyruvoylglucosamine reductase, EC 1.1.1.158
   proton + Nicotinamide adenine dinucleotide phosphate - reduced + UDP-N-acetyl-3-O-(1-carboxyvinyl)-D-glucosamine -> Nicotinamide adenine dinucleotide phosphate + UDP-N-acetylmuramate  (cytosol)
   Genes: ERR2230127.contigs.RAST.CDS.1685 or ERR2230127.contigs.RAST.CDS.180
   MetaNetX MNXR55988

33. UDP-N-acetylmuramoyl-L-alanine synthetase, EC 6.3.2.8
   L-alanine + ATP + UDP-N-acetylmuramate -> ADP + proton + hydrogenphosphate + UDP-N-acetylmuramoyl-L-alanine  (cytosol)
   Genes: ERR2230127.contigs.RAST.CDS.1686
   MetaNetX MNXR55986

34. UDP-N-acetylmuramoyl-L-alanyl-D-glutamate synthetase, EC 6.3.2.9
   ATP + D-Glutamate + UDP-N-acetylmuramoyl-L-alanine -> ADP + proton + hydrogenphosphate + UDP-N-acetylmuramoyl-L-alanyl-D-glutamate  (cytosol)
   Genes: ERR2230127.contigs.RAST.CDS.1689
   MetaNetX MNXR5205

35. UDP-N-acetylmuramoyl-L-alanyl-D-glutamyl-meso-2,6-diaminopimelate synthetase, EC 6.3.2.13
   meso-2,6-Diaminoheptanedioate + ATP + UDP-N-acetylmuramoyl-L-alanyl-D-glutamate -> ADP + proton + hydrogenphosphate + UDP-N-acetylmuramoyl-L-alanyl-D-gamma-glutamyl-meso-2,6-diaminopimelate  (cytosol)
   Genes: ERR2230127.contigs.RAST.CDS.1503
   MetaNetX MNXR5186

36. UDP-N-acetylmuramoyl-L-alanyl-D-glutamyl-meso-2,6-diaminopimeloyl-D-alanyl-D-alanine synthetase, EC 6.3.2.15
   D-Alanyl-D-alanine + ATP + UDP-N-acetylmuramoyl-L-alanyl-D-gamma-glutamyl-meso-2,6-diaminopimelate -> ADP + proton + hydrogenphosphate + UDP-N-acetylmuramoyl-L-alanyl-D-glutamyl-meso-2,6-diaminopimeloyl-D-alanyl-D-alanine  (cytosol)
   MetaNetX MNXR5251

37. Undecaprenyl diphosphate synthase, EC 2.5.1.31
   Farnesyl diphosphate + 8 Isopentenyl diphosphate -> 8 Diphosphate + Undecaprenyl diphosphate  (cytosol)
   Genes: ERR2230127.contigs.RAST.CDS.1922
   MetaNetX MNXR55990

Genes: ERR2230127.contigs.RAST.CDS.1750, ERR2230127.contigs.RAST.CDS.528, ERR2230127.contigs.RAST.CDS.819, ERR2230127.contigs.RAST.CDS.71, ERR2230127.contigs.RAST.CDS.2002, ERR2230127.contigs.RAST.CDS.1690, ERR2230127.contigs.RAST.CDS.1350, ERR2230127.contigs.RAST.CDS.1515, ERR2230127.contigs.RAST.CDS.857, ERR2230127.contigs.RAST.CDS.1552, ERR2230127.contigs.RAST.CDS.1843, ERR2230127.contigs.RAST.CDS.1871, ERR2230127.contigs.RAST.CDS.113, ERR2230127.contigs.RAST.CDS.1503, ERR2230127.contigs.RAST.CDS.1687, ERR2230127.contigs.RAST.CDS.1689, ERR2230127.contigs.RAST.CDS.1686, ERR2230127.contigs.RAST.CDS.1685, ERR2230127.contigs.RAST.CDS.180, ERR2230127.contigs.RAST.CDS.432, ERR2230127.contigs.RAST.CDS.1922